# Nitrotoluene degradation - Gottschalkia acidurici
KEGG pathway cad00633
Organism: Gottschalkia acidurici (Prokaryotes > Bacteria > other Bacillota > Gottschalkia)
Projected from a reference pathway through KEGG orthologs, so not all of it need apply to this organism.
Class: Metabolism > Xenobiotics biodegradation and metabolism

[Reactions]
- 2,4-Diamino-6-nitrotoluene <=> 2,4-Diamino-6-hydroxylaminotoluene (R08034, EC 1.2.7.4). Catalysed by anaerobic carbon-monoxide dehydrogenase catalytic subunit: cooS (Curi_c06440).
